Organism: Streptomyces prasinopilosus. Proteins placed by automatic annotation (unreviewed entries).

Member: aconitate hydratase (EC 4.2.1.3). Genes: SAMN05216505_10219 (A0A1G6L9E4)
  citrate = D-threo-isocitrate [RHEA:10336]
Member: 3-isopropylmalate dehydratase (EC 4.2.1.33). Genes: leuC (SAMN05216505_12175, A0A1G7B6T6)
  (2R,3S)-3-isopropylmalate = (2S)-2-isopropylmalate [RHEA:32287]

Pathway: propanoate degradation (organic acid metabolism) in Streptomyces prasinopilosus.
